Myo-inositol degradation into D-glucuronate in Aspergillus puulaauensis

Class: Polyol metabolism. Proteins placed by automatic annotation (unreviewed entries).

Sub-pathway: D-glucuronate from myo-inositol
Step 1 of 1: inositol oxygenase (EC 1.13.99.1). Genes: APUU_11030A (A0A7R7XB61)
  myo-inositol + O2 = D-glucuronate + H2O + H(+) [RHEA:23696]
